LOC107792698 targets (part 4 of 8)
Nicotiana tabacum, PlantRegMap

Genes with the motif in their promoter, continued:
LOC107787553, LOC107787564, LOC107787571, LOC107787572, LOC107787576, LOC107787582, LOC107787589, LOC107787592, LOC107787593, LOC107787594, LOC107787611, LOC107787613, LOC107787617, LOC107787619, LOC107787625, LOC107787635, LOC107787644, LOC107787648, LOC107787650, LOC107787652, LOC107787660, LOC107787663, LOC107787668, LOC107787673, LOC107787689,
LOC107787693, LOC107787698, LOC107787704, LOC107787706, LOC107787710, LOC107787714, LOC107787717, LOC107787718, LOC107787730, LOC107787733, LOC107787739, LOC107787745, LOC107787746, LOC107787748, LOC107787753, LOC107787754, LOC107787759, LOC107787760, LOC107787769, LOC107787778, LOC107787785, LOC107787788, LOC107787792, LOC107787793, LOC107787808,
LOC107787810, LOC107787813, LOC107787815, LOC107787818, LOC107787820, LOC107787827, LOC107787839, LOC107787844, LOC107787845, LOC107787847, LOC107787853, LOC107787863, LOC107787864, LOC107787872, LOC107787873, LOC107787880, LOC107787883, LOC107787897, LOC107787899, LOC107787905, LOC107787910, LOC107787912, LOC107787913, LOC107787915, LOC107787916,
LOC107787918, LOC107787919, LOC107787921, LOC107787924, LOC107787931, LOC107787933, LOC107787938, LOC107787941, LOC107787949, LOC107787960, LOC107787963, LOC107787964, LOC107787979, LOC107787980, LOC107787981, LOC107787982, LOC107787986, LOC107787987, LOC107787988, LOC107787994, LOC107787995, LOC107787999, LOC107788000, LOC107788002, LOC107788007,
LOC107788011, LOC107788013, LOC107788014, LOC107788021, LOC107788022, LOC107788034, LOC107788052, LOC107788057, LOC107788059, LOC107788060, LOC107788068, LOC107788071, LOC107788073, LOC107788093, LOC107788097, LOC107788098, LOC107788102, LOC107788104, LOC107788108, LOC107788114, LOC107788118, LOC107788123, LOC107788139, LOC107788149, LOC107788150,
LOC107788151, LOC107788155, LOC107788159, LOC107788165, LOC107788171, LOC107788173, LOC107788191, LOC107788198, LOC107788200, LOC107788212, LOC107788226, LOC107788239, LOC107788240, LOC107788241, LOC107788242, LOC107788246, LOC107788247, LOC107788249, LOC107788257, LOC107788261, LOC107788272, LOC107788274, LOC107788280, LOC107788289, LOC107788291,
LOC107788298, LOC107788303, LOC107788304, LOC107788306, LOC107788309, LOC107788312, LOC107788314, LOC107788320, LOC107788327, LOC107788342, LOC107788351, LOC107788354, LOC107788372, LOC107788380, LOC107788383, LOC107788398, LOC107788404, LOC107788408, LOC107788413, LOC107788418, LOC107788427, LOC107788429, LOC107788430, LOC107788436, LOC107788441,
LOC107788447, LOC107788448, LOC107788454, LOC107788457, LOC107788460, LOC107788465, LOC107788481, LOC107788482, LOC107788498, LOC107788501, LOC107788506, LOC107788508, LOC107788515, LOC107788516, LOC107788517, LOC107788518, LOC107788520, LOC107788523, LOC107788524, LOC107788526, LOC107788528, LOC107788536, LOC107788542, LOC107788555, LOC107788560,
LOC107788562, LOC107788565, LOC107788567, LOC107788571, LOC107788572, LOC107788574, LOC107788576, LOC107788577, LOC107788585, LOC107788587, LOC107788595, LOC107788603, LOC107788604, LOC107788621, LOC107788622, LOC107788625, LOC107788630, LOC107788640, LOC107788662, LOC107788663, LOC107788666, LOC107788674, LOC107788677, LOC107788681, LOC107788683,
LOC107788684, LOC107788693, LOC107788697, LOC107788699, LOC107788709, LOC107788710, LOC107788719, LOC107788727, LOC107788728, LOC107788731, LOC107788735, LOC107788736, LOC107788744, LOC107788754, LOC107788756, LOC107788758, LOC107788759, LOC107788760, LOC107788773, LOC107788776, LOC107788777, LOC107788784, LOC107788788, LOC107788796, LOC107788799,
LOC107788805, LOC107788814, LOC107788821, LOC107788838, LOC107788839, LOC107788842, LOC107788845, LOC107788851, LOC107788855, LOC107788861, LOC107788874, LOC107788881, LOC107788882, LOC107788890, LOC107788893, LOC107788899, LOC107788902, LOC107788913, LOC107788915, LOC107788917, LOC107788918, LOC107788934, LOC107788935, LOC107788937, LOC107788939,
LOC107788946, LOC107788949, LOC107788956, LOC107788957, LOC107788965, LOC107788966, LOC107788968, LOC107788983, LOC107788998, LOC107789004, LOC107789006, LOC107789014, LOC107789019, LOC107789020, LOC107789022, LOC107789026, LOC107789029, LOC107789033, LOC107789038, LOC107789042, LOC107789047, LOC107789048, LOC107789050, LOC107789052, LOC107789054,
LOC107789063, LOC107789064, LOC107789072, LOC107789083, LOC107789086, LOC107789091, LOC107789093, LOC107789095, LOC107789098, LOC107789101, LOC107789104, LOC107789109, LOC107789113, LOC107789115, LOC107789119, LOC107789124, LOC107789127, LOC107789133, LOC107789143, LOC107789144, LOC107789149, LOC107789158, LOC107789162, LOC107789167, LOC107789178,
LOC107789182, LOC107789186, LOC107789187, LOC107789194, LOC107789199, LOC107789208, LOC107789211, LOC107789216, LOC107789217, LOC107789225, LOC107789226, LOC107789227, LOC107789230, LOC107789232, LOC107789234, LOC107789235, LOC107789240, LOC107789252, LOC107789253, LOC107789264, LOC107789265, LOC107789272, LOC107789273, LOC107789275, LOC107789276,
LOC107789282, LOC107789285, LOC107789286, LOC107789289, LOC107789301, LOC107789302, LOC107789305, LOC107789311, LOC107789312, LOC107789317, LOC107789325, LOC107789326, LOC107789327, LOC107789335, LOC107789347, LOC107789350, LOC107789353, LOC107789356, LOC107789358, LOC107789364, LOC107789376, LOC107789378, LOC107789384, LOC107789386, LOC107789387,
LOC107789396, LOC107789397, LOC107789407, LOC107789409, LOC107789414, LOC107789416, LOC107789417, LOC107789420, LOC107789421, LOC107789426, LOC107789428, LOC107789430, LOC107789433, LOC107789436, LOC107789437, LOC107789443, LOC107789444, LOC107789451, LOC107789455, LOC107789459, LOC107789466, LOC107789468, LOC107789474, LOC107789479, LOC107789489,
LOC107789493, LOC107789494, LOC107789512, LOC107789521, LOC107789531, LOC107789534, LOC107789540, LOC107789543, LOC107789547, LOC107789551, LOC107789558, LOC107789563, LOC107789588, LOC107789596, LOC107789607, LOC107789610, LOC107789613, LOC107789614, LOC107789620, LOC107789623, LOC107789629, LOC107789632, LOC107789643, LOC107789652, LOC107789663,
LOC107789672, LOC107789680, LOC107789684, LOC107789685, LOC107789689, LOC107789695, LOC107789697, LOC107789701, LOC107789709, LOC107789711, LOC107789713, LOC107789714, LOC107789718, LOC107789720, LOC107789724, LOC107789726, LOC107789730, LOC107789733, LOC107789741, LOC107789748, LOC107789750, LOC107789753, LOC107789754, LOC107789774, LOC107789785,
LOC107789786, LOC107789788, LOC107789789, LOC107789790, LOC107789794, LOC107789795, LOC107789797, LOC107789800, LOC107789802, LOC107789810, LOC107789820, LOC107789824, LOC107789826, LOC107789828, LOC107789830, LOC107789858, LOC107789862, LOC107789863, LOC107789864, LOC107789872, LOC107789873, LOC107789874, LOC107789884, LOC107789888, LOC107789889,
LOC107789903, LOC107789910, LOC107789911, LOC107789916, LOC107789920, LOC107789922, LOC107789923, LOC107789924, LOC107789926, LOC107789934, LOC107789945, LOC107789951, LOC107789954, LOC107789957, LOC107789958, LOC107789964, LOC107789966, LOC107789973, LOC107789974, LOC107789980, LOC107789983, LOC107789991, LOC107789994, LOC107789998, LOC107790004,
LOC107790023, LOC107790031, LOC107790037, LOC107790042, LOC107790059, LOC107790066, LOC107790068, LOC107790069, LOC107790072, LOC107790075, LOC107790092, LOC107790094, LOC107790095, LOC107790101, LOC107790103, LOC107790117, LOC107790124, LOC107790136, LOC107790139, LOC107790153, LOC107790159, LOC107790162, LOC107790163, LOC107790172, LOC107790181,
LOC107790186, LOC107790191, LOC107790198, LOC107790200, LOC107790203, LOC107790205, LOC107790211, LOC107790215, LOC107790217, LOC107790218, LOC107790220, LOC107790224, LOC107790227, LOC107790235, LOC107790240, LOC107790264, LOC107790271, LOC107790273, LOC107790283, LOC107790290, LOC107790291, LOC107790295, LOC107790306, LOC107790308, LOC107790310,
LOC107790311, LOC107790313, LOC107790314, LOC107790317, LOC107790329, LOC107790344, LOC107790347, LOC107790359, LOC107790362, LOC107790364, LOC107790374, LOC107790378, LOC107790382, LOC107790391, LOC107790392, LOC107790395, LOC107790399, LOC107790404, LOC107790414, LOC107790415, LOC107790416, LOC107790430, LOC107790438, LOC107790442, LOC107790449,
LOC107790462, LOC107790480, LOC107790486, LOC107790488, LOC107790501, LOC107790504, LOC107790506, LOC107790509, LOC107790510, LOC107790515, LOC107790526, LOC107790530, LOC107790534, LOC107790540, LOC107790548, LOC107790556, LOC107790571, LOC107790580, LOC107790585, LOC107790589, LOC107790595, LOC107790605, LOC107790606, LOC107790610, LOC107790615,
LOC107790620, LOC107790625, LOC107790628, LOC107790629, LOC107790631, LOC107790638, LOC107790641, LOC107790642, LOC107790660, LOC107790676, LOC107790677, LOC107790680, LOC107790681, LOC107790685, LOC107790687, LOC107790694, LOC107790697, LOC107790698, LOC107790700, LOC107790701, LOC107790727, LOC107790732, LOC107790734, LOC107790743, LOC107790748,
LOC107790753, LOC107790762, LOC107790766, LOC107790774, LOC107790784, LOC107790785, LOC107790788, LOC107790793, LOC107790794, LOC107790796, LOC107790797, LOC107790799, LOC107790800, LOC107790801, LOC107790803, LOC107790804, LOC107790812, LOC107790813, LOC107790821, LOC107790838, LOC107790839, LOC107790853, LOC107790854, LOC107790855, LOC107790858,
LOC107790859, LOC107790860, LOC107790865, LOC107790877, LOC107790881, LOC107790883, LOC107790888, LOC107790889, LOC107790890, LOC107790893, LOC107790896, LOC107790897, LOC107790906, LOC107790907, LOC107790908, LOC107790913, LOC107790914, LOC107790916, LOC107790932, LOC107790935, LOC107790941, LOC107790946, LOC107790957, LOC107790958, LOC107790973,
LOC107790987, LOC107790989, LOC107790993, LOC107790994, LOC107790997, LOC107790999, LOC107791000, LOC107791003, LOC107791004, LOC107791005, LOC107791006, LOC107791009, LOC107791015, LOC107791021, LOC107791039, LOC107791040, LOC107791041, LOC107791042, LOC107791048, LOC107791050, LOC107791055, LOC107791056, LOC107791063, LOC107791064, LOC107791068,
LOC107791073, LOC107791080, LOC107791085, LOC107791087, LOC107791088, LOC107791092, LOC107791097, LOC107791101, LOC107791115, LOC107791117, LOC107791118, LOC107791123, LOC107791125, LOC107791131, LOC107791134, LOC107791141, LOC107791143, LOC107791147, LOC107791151, LOC107791152, LOC107791163, LOC107791164, LOC107791167, LOC107791169, LOC107791171,
LOC107791181, LOC107791195, LOC107791205, LOC107791215, LOC107791217, LOC107791227, LOC107791228, LOC107791229, LOC107791231, LOC107791236, LOC107791237, LOC107791243, LOC107791244, LOC107791246, LOC107791252, LOC107791255, LOC107791258, LOC107791259, LOC107791261, LOC107791262, LOC107791267, LOC107791278, LOC107791282, LOC107791283, LOC107791284,
LOC107791289, LOC107791297, LOC107791300, LOC107791304, LOC107791305, LOC107791309, LOC107791319, LOC107791324, LOC107791332, LOC107791336, LOC107791360, LOC107791361, LOC107791367, LOC107791368, LOC107791387, LOC107791399, LOC107791400, LOC107791401, LOC107791402, LOC107791405, LOC107791407, LOC107791410, LOC107791416, LOC107791418, LOC107791422,
LOC107791428, LOC107791430, LOC107791435, LOC107791440, LOC107791452, LOC107791453, LOC107791459, LOC107791460, LOC107791463, LOC107791465, LOC107791467, LOC107791469, LOC107791470, LOC107791474, LOC107791475, LOC107791476, LOC107791482, LOC107791488, LOC107791493, LOC107791495, LOC107791496, LOC107791497, LOC107791499, LOC107791519, LOC107791524,
LOC107791530, LOC107791531, LOC107791538, LOC107791539, LOC107791544, LOC107791545, LOC107791547, LOC107791548, LOC107791552, LOC107791557, LOC107791566, LOC107791570, LOC107791571, LOC107791574, LOC107791575, LOC107791576, LOC107791577, LOC107791581, LOC107791590, LOC107791595, LOC107791599, LOC107791608, LOC107791612, LOC107791617, LOC107791620,
LOC107791621, LOC107791624, LOC107791628, LOC107791637, LOC107791638, LOC107791641, LOC107791642, LOC107791643, LOC107791644, LOC107791652, LOC107791655, LOC107791660, LOC107791663, LOC107791664, LOC107791670, LOC107791675, LOC107791682, LOC107791683, LOC107791685, LOC107791686, LOC107791688, LOC107791689, LOC107791697, LOC107791702, LOC107791705,
LOC107791706, LOC107791708, LOC107791714, LOC107791723, LOC107791725, LOC107791726, LOC107791730, LOC107791732, LOC107791737, LOC107791745, LOC107791751, LOC107791752, LOC107791758, LOC107791767, LOC107791771, LOC107791781, LOC107791792, LOC107791793, LOC107791798, LOC107791805, LOC107791820, LOC107791829, LOC107791834, LOC107791841, LOC107791844,
LOC107791846, LOC107791849, LOC107791850, LOC107791855, LOC107791859, LOC107791866, LOC107791868, LOC107791875, LOC107791883, LOC107791891, LOC107791893, LOC107791901, LOC107791902, LOC107791906, LOC107791909, LOC107791911, LOC107791913, LOC107791916, LOC107791918, LOC107791919, LOC107791921, LOC107791922, LOC107791929, LOC107791931, LOC107791941,
LOC107791944, LOC107791945, LOC107791951, LOC107791952, LOC107791959, LOC107791960, LOC107791961, LOC107791964, LOC107791966, LOC107791970, LOC107791976, LOC107791977, LOC107791978, LOC107791980, LOC107791984, LOC107791985, LOC107791988, LOC107791989, LOC107791998, LOC107792006, LOC107792020, LOC107792023, LOC107792024, LOC107792032, LOC107792037,
LOC107792038, LOC107792043, LOC107792044, LOC107792047, LOC107792053, LOC107792056, LOC107792059, LOC107792069, LOC107792070, LOC107792075, LOC107792079, LOC107792081, LOC107792082, LOC107792086, LOC107792088, LOC107792091, LOC107792094, LOC107792097, LOC107792100, LOC107792105, LOC107792106, LOC107792111, LOC107792112, LOC107792113, LOC107792118,
LOC107792121, LOC107792127, LOC107792129, LOC107792134, LOC107792144, LOC107792145, LOC107792147, LOC107792151, LOC107792153, LOC107792159, LOC107792165, LOC107792186, LOC107792191, LOC107792202, LOC107792209, LOC107792211, LOC107792215, LOC107792218, LOC107792222, LOC107792231, LOC107792233, LOC107792258, LOC107792264, LOC107792268, LOC107792275,
LOC107792282, LOC107792304, LOC107792308, LOC107792311, LOC107792317, LOC107792318, LOC107792319, LOC107792340, LOC107792347, LOC107792353, LOC107792370, LOC107792371, LOC107792373, LOC107792376, LOC107792377, LOC107792387, LOC107792395, LOC107792396, LOC107792401, LOC107792404, LOC107792409, LOC107792428, LOC107792431, LOC107792434, LOC107792441,
LOC107792444, LOC107792445, LOC107792457, LOC107792462, LOC107792467, LOC107792468, LOC107792470, LOC107792478, LOC107792479, LOC107792480, LOC107792481, LOC107792484, LOC107792487, LOC107792491, LOC107792506, LOC107792507, LOC107792512, LOC107792515, LOC107792528, LOC107792542, LOC107792548, LOC107792550, LOC107792554, LOC107792568, LOC107792585,
LOC107792587, LOC107792588, LOC107792589, LOC107792590, LOC107792591, LOC107792592, LOC107792594, LOC107792600, LOC107792603, LOC107792619, LOC107792621, LOC107792622, LOC107792624, LOC107792627, LOC107792636, LOC107792642, LOC107792647, LOC107792652, LOC107792655, LOC107792660, LOC107792662, LOC107792671, LOC107792678, LOC107792688, LOC107792689,
LOC107792698, LOC107792700, LOC107792709, LOC107792711, LOC107792712, LOC107792713, LOC107792716, LOC107792722, LOC107792731, LOC107792734, LOC107792735, LOC107792741, LOC107792750, LOC107792756, LOC107792758, LOC107792762, LOC107792764, LOC107792769, LOC107792771, LOC107792775, LOC107792780, LOC107792783, LOC107792784, LOC107792787, LOC107792789,
LOC107792790, LOC107792799, LOC107792805, LOC107792806, LOC107792811, LOC107792814, LOC107792816, LOC107792817, LOC107792823, LOC107792824, LOC107792828, LOC107792837, LOC107792846, LOC107792847, LOC107792852, LOC107792854, LOC107792859, LOC107792865, LOC107792868, LOC107792879, LOC107792880, LOC107792882, LOC107792884, LOC107792885, LOC107792886,
LOC107792890, LOC107792893, LOC107792896, LOC107792904, LOC107792910, LOC107792920, LOC107792921, LOC107792932, LOC107792933, LOC107792934, LOC107792936, LOC107792937, LOC107792941, LOC107792943, LOC107792952, LOC107792953, LOC107792954, LOC107792960, LOC107792962, LOC107792976, LOC107792985, LOC107792989, LOC107792994, LOC107792997, LOC107792999,
LOC107793006, LOC107793007, LOC107793010, LOC107793015, LOC107793017, LOC107793024, LOC107793026, LOC107793032, LOC107793040, LOC107793042, LOC107793047, LOC107793048, LOC107793050, LOC107793059, LOC107793060, LOC107793061, LOC107793068, LOC107793071, LOC107793072, LOC107793076, LOC107793085, LOC107793095, LOC107793106, LOC107793107, LOC107793108,
LOC107793109, LOC107793110, LOC107793111, LOC107793113, LOC107793116, LOC107793122, LOC107793135, LOC107793140, LOC107793145, LOC107793152, LOC107793165, LOC107793166, LOC107793171, LOC107793180, LOC107793181, LOC107793191, LOC107793212, LOC107793217, LOC107793218, LOC107793222, LOC107793223, LOC107793224, LOC107793232, LOC107793234, LOC107793236,
LOC107793237, LOC107793241, LOC107793246, LOC107793248, LOC107793255, LOC107793256, LOC107793260, LOC107793261, LOC107793264, LOC107793269, LOC107793273, LOC107793292, LOC107793301, LOC107793304, LOC107793308, LOC107793312, LOC107793316, LOC107793317, LOC107793321, LOC107793327, LOC107793329, LOC107793331, LOC107793335, LOC107793338, LOC107793361,
LOC107793374, LOC107793378, LOC107793387, LOC107793390, LOC107793394, LOC107793398, LOC107793399, LOC107793410, LOC107793413, LOC107793417, LOC107793419, LOC107793420, LOC107793423, LOC107793424, LOC107793431, LOC107793432, LOC107793433, LOC107793436, LOC107793450, LOC107793452, LOC107793459, LOC107793462, LOC107793464, LOC107793466, LOC107793480,
LOC107793483, LOC107793486, LOC107793488, LOC107793491, LOC107793492, LOC107793503, LOC107793505, LOC107793522, LOC107793524, LOC107793525, LOC107793531, LOC107793533, LOC107793536, LOC107793548, LOC107793556, LOC107793570, LOC107793579, LOC107793580, LOC107793583, LOC107793584, LOC107793600, LOC107793608, LOC107793610, LOC107793615, LOC107793618,
LOC107793621, LOC107793627, LOC107793628, LOC107793636, LOC107793639, LOC107793648, LOC107793651, LOC107793656, LOC107793660, LOC107793664, LOC107793691, LOC107793700, LOC107793703, LOC107793709, LOC107793711, LOC107793714, LOC107793724, LOC107793726, LOC107793730, LOC107793731, LOC107793732, LOC107793734, LOC107793736, LOC107793740, LOC107793742,
LOC107793745, LOC107793747, LOC107793754, LOC107793763, LOC107793766, LOC107793767, LOC107793769, LOC107793778, LOC107793782, LOC107793785, LOC107793795, LOC107793796, LOC107793801, LOC107793804, LOC107793806, LOC107793809, LOC107793819, LOC107793828, LOC107793836, LOC107793837, LOC107793845, LOC107793849, LOC107793850, LOC107793852, LOC107793854,
LOC107793868, LOC107793879, LOC107793881, LOC107793891, LOC107793899, LOC107793901, LOC107793908, LOC107793909, LOC107793910, LOC107793911, LOC107793917, LOC107793929, LOC107793932, LOC107793934, LOC107793941, LOC107793952, LOC107793964, LOC107793965, LOC107793969, LOC107793974, LOC107793975, LOC107793980, LOC107793984, LOC107793987, LOC107793989,
LOC107793994, LOC107794001, LOC107794003, LOC107794008, LOC107794009, LOC107794016, LOC107794022, LOC107794035, LOC107794041, LOC107794042, LOC107794045, LOC107794046, LOC107794048, LOC107794052, LOC107794060, LOC107794062, LOC107794064, LOC107794070, LOC107794072, LOC107794073, LOC107794080, LOC107794083, LOC107794104, LOC107794105, LOC107794118,
LOC107794126, LOC107794130, LOC107794134, LOC107794138, LOC107794140, LOC107794144, LOC107794145, LOC107794149, LOC107794158, LOC107794163, LOC107794168, LOC107794169, LOC107794173, LOC107794182, LOC107794184, LOC107794185, LOC107794186, LOC107794190, LOC107794192, LOC107794195, LOC107794196, LOC107794197, LOC107794209, LOC107794211, LOC107794216,
LOC107794224, LOC107794226, LOC107794227, LOC107794242, LOC107794244, LOC107794246, LOC107794247, LOC107794249, LOC107794251, LOC107794267, LOC107794276, LOC107794278, LOC107794279, LOC107794281, LOC107794285, LOC107794286, LOC107794292, LOC107794302, LOC107794303, LOC107794312, LOC107794315, LOC107794316, LOC107794322, LOC107794327, LOC107794328,
LOC107794329, LOC107794332, LOC107794338, LOC107794347, LOC107794348, LOC107794352, LOC107794364, LOC107794369, LOC107794371, LOC107794374, LOC107794375, LOC107794376, LOC107794377, LOC107794399, LOC107794400, LOC107794414, LOC107794416, LOC107794419, LOC107794421, LOC107794437, LOC107794441, LOC107794442, LOC107794443, LOC107794444, LOC107794446,
LOC107794447, LOC107794448, LOC107794452, LOC107794454, LOC107794461, LOC107794462, LOC107794463, LOC107794464, LOC107794471, LOC107794493, LOC107794495, LOC107794498, LOC107794499, LOC107794501, LOC107794504, LOC107794507, LOC107794511, LOC107794516, LOC107794518, LOC107794528, LOC107794529, LOC107794534, LOC107794538, LOC107794547, LOC107794552,
LOC107794556, LOC107794558, LOC107794567, LOC107794574, LOC107794575, LOC107794582, LOC107794587, LOC107794590, LOC107794591, LOC107794593, LOC107794597, LOC107794607, LOC107794615, LOC107794617, LOC107794618, LOC107794619, LOC107794638, LOC107794639, LOC107794647, LOC107794650, LOC107794652, LOC107794654, LOC107794660, LOC107794683, LOC107794696,
LOC107794709, LOC107794712, LOC107794722, LOC107794724, LOC107794731, LOC107794733, LOC107794737, LOC107794741, LOC107794743, LOC107794744, LOC107794749, LOC107794753, LOC107794761, LOC107794762, LOC107794763, LOC107794768, LOC107794782, LOC107794784, LOC107794785, LOC107794788, LOC107794792, LOC107794794, LOC107794802, LOC107794809, LOC107794822,
LOC107794834, LOC107794837, LOC107794838, LOC107794839, LOC107794842, LOC107794844, LOC107794857, LOC107794858, LOC107794861, LOC107794862, LOC107794867, LOC107794881, LOC107794883, LOC107794884, LOC107794893, LOC107794902, LOC107794904, LOC107794905, LOC107794906, LOC107794913, LOC107794916, LOC107794921, LOC107794922, LOC107794924, LOC107794928,
LOC107794929, LOC107794935, LOC107794936, LOC107794940, LOC107794941, LOC107794942, LOC107794944, LOC107794954, LOC107794955, LOC107794956, LOC107794965, LOC107794967, LOC107794969, LOC107794980, LOC107794981, LOC107794982, LOC107794986, LOC107794988, LOC107794989, LOC107794994, LOC107795001, LOC107795027, LOC107795033, LOC107795051, LOC107795052,
LOC107795054, LOC107795059, LOC107795065, LOC107795068, LOC107795071, LOC107795075, LOC107795083, LOC107795087, LOC107795088, LOC107795091, LOC107795092, LOC107795093, LOC107795102, LOC107795105, LOC107795111, LOC107795116, LOC107795118, LOC107795122, LOC107795126, LOC107795128, LOC107795130, LOC107795138, LOC107795139, LOC107795144, LOC107795148,
LOC107795149, LOC107795152, LOC107795153, LOC107795155, LOC107795157, LOC107795162, LOC107795167, LOC107795172, LOC107795173, LOC107795175, LOC107795183, LOC107795189, LOC107795190, LOC107795200, LOC107795203, LOC107795206, LOC107795212, LOC107795213, LOC107795228, LOC107795241, LOC107795242, LOC107795245, LOC107795249, LOC107795252, LOC107795257,
LOC107795261, LOC107795264, LOC107795273, LOC107795275, LOC107795279, LOC107795282, LOC107795304, LOC107795313, LOC107795314, LOC107795319, LOC107795322, LOC107795325, LOC107795339, LOC107795340, LOC107795343, LOC107795348, LOC107795351, LOC107795354, LOC107795364, LOC107795367, LOC107795368, LOC107795369, LOC107795377, LOC107795383, LOC107795389,
LOC107795392, LOC107795394, LOC107795396, LOC107795404, LOC107795406, LOC107795410, LOC107795421, LOC107795424, LOC107795432, LOC107795442, LOC107795458, LOC107795470, LOC107795473, LOC107795475, LOC107795479, LOC107795481, LOC107795483, LOC107795484, LOC107795488, LOC107795491, LOC107795494, LOC107795498, LOC107795522, LOC107795526, LOC107795529,
LOC107795543, LOC107795551, LOC107795556, LOC107795560, LOC107795564, LOC107795566, LOC107795572, LOC107795577, LOC107795579, LOC107795594, LOC107795597, LOC107795603, LOC107795609, LOC107795625, LOC107795626, LOC107795628, LOC107795629, LOC107795630, LOC107795640, LOC107795651, LOC107795653, LOC107795656, LOC107795661, LOC107795664, LOC107795667,
LOC107795673, LOC107795677, LOC107795678, LOC107795679, LOC107795682, LOC107795687, LOC107795688, LOC107795689, LOC107795694, LOC107795695, LOC107795700, LOC107795701, LOC107795708, LOC107795711, LOC107795714, LOC107795720, LOC107795725, LOC107795726, LOC107795732, LOC107795738, LOC107795757, LOC107795760, LOC107795763, LOC107795766, LOC107795774,
LOC107795778, LOC107795779, LOC107795780, LOC107795783, LOC107795785, LOC107795791, LOC107795798, LOC107795800, LOC107795803, LOC107795815, LOC107795822, LOC107795824, LOC107795829, LOC107795843, LOC107795844, LOC107795850, LOC107795852, LOC107795854, LOC107795855, LOC107795857, LOC107795876, LOC107795878, LOC107795880, LOC107795882, LOC107795884,
LOC107795888, LOC107795889, LOC107795892, LOC107795900, LOC107795901, LOC107795904, LOC107795905, LOC107795907, LOC107795912, LOC107795913, LOC107795917, LOC107795918, LOC107795931, LOC107795948, LOC107795950, LOC107795958, LOC107795959, LOC107795963, LOC107795964, LOC107795965, LOC107795972, LOC107795973, LOC107795976, LOC107795984, LOC107795991,
LOC107795993, LOC107795994, LOC107795999, LOC107796002, LOC107796006, LOC107796008, LOC107796011, LOC107796014, LOC107796024, LOC107796028, LOC107796029, LOC107796033, LOC107796035, LOC107796037, LOC107796046, LOC107796051, LOC107796052, LOC107796058, LOC107796069, LOC107796076, LOC107796078, LOC107796083, LOC107796085, LOC107796093, LOC107796094,
LOC107796096, LOC107796099, LOC107796106, LOC107796107, LOC107796116, LOC107796120, LOC107796127, LOC107796131, LOC107796133, LOC107796153, LOC107796158, LOC107796159, LOC107796161, LOC107796162, LOC107796166, LOC107796169, LOC107796170, LOC107796175, LOC107796176, LOC107796177, LOC107796187, LOC107796192, LOC107796206, LOC107796208, LOC107796218,
LOC107796223, LOC107796228, LOC107796239, LOC107796243, LOC107796258, LOC107796263, LOC107796265, LOC107796267, LOC107796272, LOC107796274, LOC107796287, LOC107796289, LOC107796298, LOC107796302, LOC107796303, LOC107796309, LOC107796318, LOC107796322, LOC107796327, LOC107796329, LOC107796332, LOC107796336, LOC107796343, LOC107796353, LOC107796355,
LOC107796360, LOC107796365, LOC107796367, LOC107796374, LOC107796378, LOC107796380, LOC107796381, LOC107796391, LOC107796392, LOC107796393, LOC107796397, LOC107796402, LOC107796407, LOC107796420, LOC107796422, LOC107796425, LOC107796429, LOC107796442, LOC107796443, LOC107796449, LOC107796459, LOC107796466, LOC107796467, LOC107796485, LOC107796489
